L-proline biosynthesis in Tritonibacter aquimaris

Class: Amino-acid biosynthesis. Proteins placed by automatic annotation (unreviewed entries).

Sub-pathway: L-glutamate 5-semialdehyde from L-glutamate
Step 1 of 2: glutamate 5-kinase (EC 2.7.2.11). Genes: proB (GG681_02210, A0A844AU31)
  L-glutamate + ATP = L-glutamyl 5-phosphate + ADP [RHEA:14877]
Step 2 of 2: glutamate-5-semialdehyde dehydrogenase (EC 1.2.1.41). Genes: proA (GG681_02205, A0A844ATT6)
  L-glutamate 5-semialdehyde + phosphate + NADP(+) = L-glutamyl 5-phosphate + NADPH + H(+) [RHEA:19541]

Sub-pathway: L-proline from L-glutamate 5-semialdehyde
Step 1 of 1: pyrroline-5-carboxylate reductase (EC 1.5.1.2). Genes: proC (GG681_11650, A0A844AU05)
  L-proline + NAD(+) = (S)-1-pyrroline-5-carboxylate + NADH + 2 H(+) [RHEA:14105]
  L-proline + NADP(+) = (S)-1-pyrroline-5-carboxylate + NADPH + 2 H(+) [RHEA:14109]
